Organism: Brachypodium distachyon

Inferred computationally, by protein orthology, from the curated rice pathway; names of forms and residue numbers follow that pathway's proteins.

Steps, following the curated links (steps without a link are placed after those that make their inputs):

(1) 2-isopropylmalate synthase
KIV + Ac-CoA + H2O → 2-isopropylmalate + CoA-SH
Takes place in: cytosol
Catalyst: LOC100832390, 2-isopropylmalate synthase activity (EC 2.3.3.13)
Where:
  KIV = 3-methyl-2-oxobutanoate
  Ac-CoA = acetyl-CoA(4-)
  2-isopropylmalate = (2S)-2-isopropylmalate(2-)
  CoA-SH = coenzyme A(4-)
Follows, from another pathway: dihydroxy-acid dehydratase
Next: step 2

(2) 3-isopropylmalate dehydratase
2-isopropylmalate → 3-isopropylmalate
Takes place in: cytosol
Catalyst: 3-isopropylmalate dehydratase, 3-isopropylmalate dehydratase activity (EC 4.2.1.33)
Where:
  3-isopropylmalate = (2R,3S)-3-isopropylmalate(2-)
  3-isopropylmalate dehydratase = any of LOC100842898, LOC100838918, LOC100844388, LOC100844678
Next: step 3

(3) 3-isopropylmalate dehydrogenase
3-isopropylmalate + NAD+ → 2-isopropyl-3-oxosuccinate + NADH + H+
Takes place in: cytosol
Catalyst: 3-isopropylmalate dehydrogenase [mitochondrial matrix], 3-isopropylmalate dehydrogenase activity (EC 1.1.1.85)
Where:
  2-isopropyl-3-oxosuccinate = (2S)-2-isopropyl-3-oxosuccinate(2-)
  3-isopropylmalate dehydrogenase = any of LOC100843832, LOC100836887, LOC100829621

(4) Branched-chain amino acid aminotransferase
KIC + L-Glu → L-Leu + 2OG
Takes place in: cytosol
Catalyst: branched-chain-amino-acid transaminase, branched-chain-amino-acid:2-oxoglutarate transaminase activity (EC 2.6.1.42)
Where:
  KIC = 4-methyl-2-oxopentanoate
  L-Glu = L-glutamate(1-)
  L-Leu = L-leucine zwitterion
  2OG = 2-oxoglutarate(2-)
  branched-chain-amino-acid transaminase = any of LOC100837096, LOC100829265, LOC100837615

Members (11): LOC100829265, LOC100829621, LOC100832390, LOC100836887, LOC100837096, LOC100837615, LOC100838918, LOC100842898, LOC100843832, LOC100844388, LOC100844678

Pathway: Leucine biosynthesis
Plant Reactome R-BDI-1119540; GO: L-leucine biosynthetic process (GO:0009098)

Part of: Amino acid biosynthesis